Lipopolysaccharide biosynthesis in Bradyrhizobium centrolobii

Class: Bacterial outer membrane biogenesis. Proteins placed by automatic annotation (unreviewed entries).

Member: 3-deoxy-8-phosphooctulonate synthase (EC 2.5.1.55). Genes: kdsA (AYJ54_27120, A0A176YBE7)
  D-arabinose 5-phosphate + phosphoenolpyruvate + H2O = 3-deoxy-alpha-D-manno-2-octulosonate-8-phosphate + phosphate [RHEA:14053]
